Organism: Ardeotis kori. Proteins placed by automatic annotation (unreviewed entries).

Other members. Genes: Uba3 (ARDKOR_R06118, A0A7K8KRU0), Nae1 (ARDKOR_R09159, A0A7K8KS07)

Pathway: protein neddylation (protein modification) in Ardeotis kori.
